A KEGG organism pathway
Organism: Amycolatopsis mongoliensis (Prokaryotes > Bacteria > Actinomycetota > Amycolatopsis)
Projected from a reference pathway through KEGG orthologs, so not all of it need apply to this organism.

Reaction sequence 1:
1) D-Glucose 1-phosphate => dTDP-glucose. dTTP + D-Glucose 1-phosphate <=> Diphosphate + dTDP-glucose (R02328, EC 2.7.7.24). Catalysed by glucose-1-phosphate thymidylyltransferase: rfbA (QRX60_08320), rfbA (QRX60_49130).
2) dTDP-glucose => dTDP-4-oxo-6-deoxy-D-glucose. dTDP-glucose <=> dTDP-4-oxo-6-deoxy-D-glucose + H2O (R06513, EC 4.2.1.46). Catalysed by dTDP-glucose 4,6-dehydratase: rfbB (QRX60_06260), rfbB (QRX60_49135).
3) dTDP-4-oxo-6-deoxy-D-glucose <=> dTDP-4-dehydro-beta-L-rhamnose (R06514, EC 5.1.3.13). Catalysed by dTDP-4-dehydrorhamnose 3,5-epimerase: QRX60_08420.
4) dTDP-4-dehydro-beta-L-rhamnose => dTDP-L-rhamnose. dTDP-L-rhamnose + NADP+ <=> dTDP-4-dehydro-beta-L-rhamnose + NADPH + H+ (R02777, EC 1.1.1.133). Catalysed by dTDP-4-dehydrorhamnose reductase: rfbD (QRX60_06255).

Further reactions:
  UDP-N-acetyl-alpha-D-glucosamine => UDP-2-acetamido-2,6-dideoxy-beta-L-arabino-hexos-4-ulose. UDP-N-acetyl-alpha-D-glucosamine <=> UDP-2-acetamido-2,6-dideoxy-beta-L-arabino-hexos-4-ulose + H2O (R09697, EC 4.2.1.115). Catalysed by UDP-N-acetylglucosamine 4,6-dehydratase: pseB (QRX60_10160).
  UDP-glucose => UDP-glucuronate. UDP-glucose + H2O + 2 NAD+ <=> UDP-glucuronate + 2 NADH + 2 H+ (R00286, EC 1.1.1.22). Catalysed by UDPglucose 6-dehydrogenase: QRX60_10965.
  Sedoheptulose 7-phosphate <=> D-glycero-beta-D-manno-Heptose 7-phosphate (R05645, EC 5.3.1.28). Catalysed by D-sedoheptulose 7-phosphate isomerase: QRX60_09825, QRX60_09835.
  D-Glucose 1-phosphate <=> CDP-glucose. CTP + D-Glucose 1-phosphate <=> Diphosphate + CDP-glucose (R00956, EC 2.7.7.33). Catalysed by glucose-1-phosphate cytidylyltransferase: QRX60_08385.
  UDP-N-acetyl-alpha-D-glucosamine => UDP-N-acetyl-2-amino-2-deoxy-D-glucuronate. UDP-N-acetyl-alpha-D-glucosamine + 2 NAD+ + H2O <=> UDP-N-acetyl-2-amino-2-deoxy-D-glucuronate + 2 NADH + 2 H+ (R00421, EC 1.1.1.136). Catalysed by UDP-N-acetyl-D-glucosamine dehydrogenase: QRX60_03915.
  Sedoheptulose 7-phosphate <=> D-glycero-alpha-D-manno-Heptose 7-phosphate (R09769, EC 5.3.1.28). Catalysed by D-sedoheptulose 7-phosphate isomerase: QRX60_09825, QRX60_09835.
  GDP-mannose => GDP-4-dehydro-6-deoxy-D-mannose. GDP-mannose <=> GDP-4-dehydro-6-deoxy-D-mannose + H2O (R00888, EC 4.2.1.47). Catalysed by GDPmannose 4,6-dehydratase: gmd (QRX60_10900).
  UDP-N-acetyl-alpha-D-glucosamine <=> UDP-N-acetyl-D-mannosamine (R00420, EC 5.1.3.14). Catalysed by UDP-N-acetylglucosamine 2-epimerase (non-hydrolysing): wecB (QRX60_07575), QRX60_14000.
  D-Mannose 1-phosphate <=> GDP-mannose. GTP + D-Mannose 1-phosphate <=> Diphosphate + GDP-mannose (R00885, EC 2.7.7.13). Catalysed by mannose-1-phosphate guanylyltransferase: QRX60_06215.
  D-Glucose 1-phosphate <=> UDP-glucose. UTP + D-Glucose 1-phosphate <=> Diphosphate + UDP-glucose (R00289, EC 2.7.7.9). Catalysed by UTP--glucose-1-phosphate uridylyltransferase: QRX60_17955.
  N-Acetyl-alpha-D-glucosamine 1-phosphate => UDP-N-acetyl-alpha-D-glucosamine. UTP + N-Acetyl-alpha-D-glucosamine 1-phosphate <=> Diphosphate + UDP-N-acetyl-alpha-D-glucosamine (R00416, EC 2.7.7.23). Catalysed by bifunctional UDP-N-acetylglucosamine pyrophosphorylase / glucosamine-1-phosphate N-acetyltransferase: glmU (QRX60_18290).

The pathway described above: O-Antigen nucleotide sugar biosynthesis - Amycolatopsis mongoliensis
KEGG pathway amog00541
Class: Metabolism > Glycan biosynthesis and metabolism

Modules complete in this genome:
  dTDP-L-Rha biosynthesis, Glc-1P => dTDP-L-Rha (M00793)
